Acetyl-CoA biosynthesis in [Enterobacter] lignolyticus SCF1

Class: Metabolic intermediate biosynthesis. Proteins placed by automatic annotation (unreviewed entries).

Sub-pathway: acetyl-CoA from acetate
Step 1 of 2: acetate kinase (EC 2.7.2.1). Genes: ackA (Entcl_1433, E3GAF8)
  acetate + ATP = acetyl phosphate + ADP [RHEA:11352]
Step 2 of 2: phosphate acetyltransferase (EC 2.3.1.8). Genes: Entcl_1432 (E3GAF7)
  acetyl-CoA + phosphate = acetyl phosphate + CoA [RHEA:19521]
